D-alanine biosynthesis in Robertkochia marina

Class: Amino-acid biosynthesis. Proteins placed by automatic annotation (unreviewed entries).

Sub-pathway: D-alanine from L-alanine
Step 1 of 1: alanine racemase (EC 5.1.1.1). Genes: alr (E7Z59_02545, A0A4S3M3F4)
  L-alanine = D-alanine [RHEA:20249]
